Glutathione metabolism in Trema andersonii

Class: Sulfur metabolism. Proteins placed by automatic annotation (unreviewed entries).

Member: gamma-glutamyltransferase (EC 2.3.2.2); glutathione gamma-glutamate hydrolase (EC 3.4.19.13). Genes: PanWU01x14_138110 (A0A2P5CN60)
  an N-terminal (5-L-glutamyl)-[peptide] + an alpha-amino acid = 5-L-glutamyl amino acid + an N-terminal L-alpha-aminoacyl-[peptide] [RHEA:23904]
  glutathione + H2O = L-cysteinylglycine + L-glutamate [RHEA:28807]
  an S-substituted glutathione + H2O = an S-substituted L-cysteinylglycine + L-glutamate [RHEA:59468]
Member: glutathione gamma-glutamate hydrolase (EC 3.4.19.13); gamma-glutamyltransferase (EC 2.3.2.2). Genes: PanWU01x14_351540 (A0A2P5AAM4)
  an S-substituted glutathione + H2O = an S-substituted L-cysteinylglycine + L-glutamate [RHEA:59468]
  an N-terminal (5-L-glutamyl)-[peptide] + an alpha-amino acid = 5-L-glutamyl amino acid + an N-terminal L-alpha-aminoacyl-[peptide] [RHEA:23904]
  glutathione + H2O = L-cysteinylglycine + L-glutamate [RHEA:28807]
Member: glutathione gamma-glutamate hydrolase (EC 3.4.19.13); gamma-glutamyltransferase (EC 2.3.2.2). Genes: PanWU01x14_351560 (A0A2P5AAL6)
  an S-substituted glutathione + H2O = an S-substituted L-cysteinylglycine + L-glutamate [RHEA:59468]
  glutathione + H2O = L-cysteinylglycine + L-glutamate [RHEA:28807]
  an N-terminal (5-L-glutamyl)-[peptide] + an alpha-amino acid = 5-L-glutamyl amino acid + an N-terminal L-alpha-aminoacyl-[peptide] [RHEA:23904]
